L-proline degradation into L-glutamate in Amycolatopsis japonica

Class: Amino-acid degradation. Proteins placed by automatic annotation (unreviewed entries).

Sub-pathway: L-glutamate from L-proline
Step 1 of 2: proline dehydrogenase (EC 1.5.5.2). Genes: AJAP_25580 (A0A075UY88)
  L-proline + a quinone = (S)-1-pyrroline-5-carboxylate + a quinol + H(+) [RHEA:23784]
Step 2 of 2: L-glutamate gamma-semialdehyde dehydrogenase (EC 1.2.1.88). Genes: AJAP_25585 (A0A075UZX4)
  L-glutamate 5-semialdehyde + NAD(+) + H2O = L-glutamate + NADH + 2 H(+) [RHEA:30235]
